(R)-pantothenate biosynthesis in Geobacillus subterraneus

Class: Cofactor biosynthesis. Proteins placed by automatic annotation (unreviewed entries).

Sub-pathway: (R)-pantoate from 3-methyl-2-oxobutanoate
Step 1 of 2: 3-methyl-2-oxobutanoate hydroxymethyltransferase (EC 2.1.2.11). Genes: panB (GsuE55_06850, A0A679FHR7)
  (6R)-5,10-methylene-5,6,7,8-tetrahydrofolate + 3-methyl-2-oxobutanoate + H2O = 2-dehydropantoate + (6S)-5,6,7,8-tetrahydrofolate [RHEA:11824]
Step 2 of 2: 2-dehydropantoate 2-reductase (EC 1.1.1.169). Genes: panE (GsuE55_16380, A0A679FQG0)
  (R)-pantoate + NADP(+) = 2-dehydropantoate + NADPH + H(+) [RHEA:16233]

Sub-pathway: beta-alanine from L-aspartate
Step 1 of 1: aspartate 1-decarboxylase (EC 4.1.1.11). Genes: panD (GsuE55_06870, A0A679FST8)
  L-aspartate + H(+) = beta-alanine + CO2 [RHEA:19497]

Sub-pathway: (R)-pantothenate from (R)-pantoate and beta-alanine
Step 1 of 1: pantoate--beta-alanine ligase (AMP-forming) (EC 6.3.2.1). Genes: panC (GsuE55_06860, A0A679FJE4)
  (R)-pantoate + beta-alanine + ATP = (R)-pantothenate + AMP + diphosphate + H(+) [RHEA:10912]
